# Carbohydrate metabolism > starch metabolism > degradation > hydrolysis and phosphorolysis > plastidial glucanotransferase (DPE1)

Organism: Durio zibethinus
Source: MapMan bin assignment (PLAZA 5.0)

Genes assigned to this bin (1):
- Duzib147G0722

Identifier: 3.2.3.3.3
Parent bin: Carbohydrate metabolism > starch metabolism > degradation > hydrolysis and phosphorolysis
